Vancomycin resistance - Campylobacter californiensis
KEGG pathway ccaq01502
Organism: Campylobacter californiensis (Prokaryotes > Bacteria > Campylobacterota > Campylobacter)
Projected from a reference pathway through KEGG orthologs, so not all of it need apply to this organism.
Class: Human Diseases > Drug resistance: antimicrobial

[Genes]
* mraY (CCAL_0271): phospho-N-acetylmuramoyl-pentapeptide-transferase [K01000; EC 2.7.8.13]
* alr (CCAL_1318): alanine racemase [K01775; EC 5.1.1.1]
* ddlA (CCAL_0804): D-alanine-D-alanine ligase [K01921; EC 6.3.2.4]
* murF (CCAL_0807): UDP-N-acetylmuramoyl-tripeptide--D-alanyl-D-alanine ligase [K01929; EC 6.3.2.10]
* murG (CCAL_0916): UDP-N-acetylglucosamine--N-acetylmuramyl-(pentapeptide) pyrophosphoryl-undecaprenol N-acetylglucosamine transferase [K02563; EC 2.4.1.227]
